glycine cleavage complex

Organism: Solanum lycopersicum
Source: LycoCyc Gramene table (computationally predicted pathway/genome database)

Reactions in order:
1. glycine + a [glycine-cleavage complex H protein] N6-[(R)-lipoyl]-L-lysine + H+ <=> a [glycine-cleavage complex H protein] N6-aminomethyldihydrolipoyl-L-lysine + CO2 (EC 1.4.4.2; GCVP-RXN)
   enzyme: glycine dehydrogenase (decarboxylating), encoded by SGN-U593345, SGN-U593696, SGN-U580312, SGN-U580346, SGN-U579411
   enzyme: glycine decarboxylase, encoded by SGN-U575193, SGN-U577279
   follows step 3
2. a [glycine-cleavage complex H protein] N6-aminomethyldihydrolipoyl-L-lysine + a tetrahydrofolate <=> a [glycine-cleavage complex H protein] N6-dihydrolipoyl-L-lysine + a 5,10-methylenetetrahydrofolate + ammonium (EC 2.1.2.10; GCVT-RXN)
   enzyme: aminomethyltransferase, encoded by SGN-U592217, SGN-U585434, SGN-U593652, SGN-U586928, SGN-U578228, SGN-U581864, SGN-U579550
3. a [glycine-cleavage complex H protein] N6-dihydrolipoyl-L-lysine + NAD+ <=> a [glycine-cleavage complex H protein] N6-[(R)-lipoyl]-L-lysine + NADH + H+ (EC 1.8.1.4; RXN-8629)
   enzyme: dihydrolipoyl dehydrogenase, encoded by SGN-U578979, SGN-U569147, SGN-U586482, SGN-U595519, SGN-U590079, SGN-U569146, SGN-U577282, SGN-U577641, SGN-U590323
   enzyme: branched-chain keto-acid dehydrogenase complex E3 subunit, encoded by SGN-U592715, SGN-U593768

Genes (25): SGN-U593345, SGN-U593696, SGN-U580312, SGN-U575193, SGN-U580346, SGN-U577279, SGN-U579411, SGN-U592217, SGN-U585434, SGN-U593652, SGN-U586928, SGN-U578228, SGN-U581864, SGN-U579550, SGN-U578979, SGN-U592715, SGN-U593768, SGN-U569147, SGN-U586482, SGN-U595519, SGN-U590079, SGN-U569146, SGN-U577282, SGN-U577641, SGN-U590323

Identifier: GLYCLEAV-PWY
Synonyms: glycine cleavage system; glycine decarboxylase complex; gcv system; glycine cleavage complex
Pathway class: Glycine Degradation
Evidence in the reference record: experimental

Summary (from the reference record of this pathway):
General Background 2-oxo acid dehydrogenase complexes convert 2-oxo acids to the corresponding acyl-CoA derivatives and produce NADH and CO2 in an irreversible reaction. Five members of this family are known at present, including the pyruvate dehydrogenase complex (PDHC), the 2-oxoglutarate dehydrogenase complex (OGDHC), the branched-chain α-keto acid dehydrogenase complex (BCDHC), the glycine cleavage complex (GDHC - this pathway), and the acetoin dehydrogenase complex (ADHC). They all function at strategic points in (usually aerobic) catabolic pathways and are subject to stringent control [PMID 9655933]. With the exception of GDHC, the 2-oxo acid dehydrogenase complexes share a common structure. They consist of three main components, namely a 2-oxo acid dehydrogenase (E1), a dihydrolipoamide acyltransferase (E2), and dihydrolipoamide dehydrogenase (E3). In Gram-positive bacteria and mitochondria, the E1 component is a heterodimer composed of two subunits, while in Gram-negative bacteria it is made of a single type of subunit. In all cases described so far, many copies of each subunit assemble to form the full complex. For example, the Escherichia coli K-12 pyruvate dehydrogenase comprises 24, 24, and 12 units of the E1, E2, and E3 components, respectively. The core of the complex is made of either 24 (Gram-negative bacteria) or 60 (mitochondria) E2 units, which contain the lipoyl active site in the form of lipoyllysine, as well as binding sites for the other two subunits. E1, which contains a thiamine diphosphate cofactor, catalyzes the binding of the 2-oxo acid to the lipoyl group of E2, which then transfers an acyl group (the nature of the acyl group depends on the particular enzyme) to coenzyme A, forming an acyl-CoA. During this transfer, the lipoyl group is reduced to dihydrolipoyl. E3 then transfers the protons to NAD, forming NADH and restoring the dihydrolipoyllysine group back to lipoyllysine. Cryoelectron microscopy of PDHC from Geobacillus stearothermophilus [PMID 12411477] and ox kidney [PMID 11752427] has revealed that the E2 inner core is surrounded by an outer shell of E1 and E3 components, with the lipoyl domains confined to the annular space between them where they must make successive journeys between the three types of active sites (E1-E3), which are physically far apart [PMID 12795594]. About This Pathway In eukaryotes the mitochondrial glycine cleavage complex (glycine decarboxylase complex) is a loosely-associated multienzyme complex that catalyzes the oxidative cleavage of glycine to carbon dioxide, ammonia, and a methylene group, in a multistep reaction (in [PMID 15791207]). The methylene group, carried by 5,10-methylenetetrahydropteroyl mono-L-glutamate, enters cellular one-carbon metabolism. In mammals, it is the primary pathway for glycine catabolism [PMID 6402507]. The glycine cleavage complex is composed of four different proteins: the P-protein (EC 1.4.4.2, glycine dehydrogenase (aminomethyl-transferring)); the T-protein (EC 2.1.2.10, aminomethyltransferase); the L-protein (EC 1.8.1.4, dihydrolipoyl dehydrogenase); and the H-protein (lipoyl-carrier protein, a non-enzyme that contains a lipoyl group that interacts successively with the three other components of the complex during the enzymatic reactions. The L-protein (also known as the E3 component) also participates in the pyruvate decarboxylation to acetyl CoA, the 2-oxoglutarate decarboxylation to succinyl-CoA, and the 2-oxoisovalerate decarboxylation to isobutanoyl-CoA multienzyme systems. In plants, this complex is known as the glycine decarboxylase complex and functions in photorespiration. Its components from the mitochondria of Pisum sativum (pea) leaf have been extensively studied [PMID 3080433] and reviewed in [PMID 11286922]. In vertebrates, the components of the glycine cleavage complex from Gallus gallus (chicken) have been well studied [PMID 1993704, 1526969, 1993703]. The glycine cleavage complex is also present in bacteria as shown here for the Escherichia coli glycine cleavage system [PMID 11495998]. In addition, components of the glycine cleavage complex have been characterized in archaea including the T-protein from Pyrococcus horikoshii [PMID 15272174] and the L-protein from halophilic archaebacteria [PMID 6426463, 8655478] (although the role of the L-protein in glycine metabolism in halophiles is unclear [PMID 8655478]). In yeast, studies have been done on the regulation of genes encoding components of the glycine cleavage complex [PMID 12702322]. In humans, non-ketotic hyperglycinemia results from deficiency-causing mutations in the genes encoding P-protein, or T-protein. This autosomal recessively inherited disorder results in accumulation of large amounts of glycine in body fluids such as plasma and cerebrospinal fluid, causing severe neurological symptoms [PMID 16450403] and in [PMID 16051266]. Mutations in gene DLD that encodes L-protein can result in lipoamide dehydrogenase deficiency, a disease with multiple physiological symptoms and significant morbidity [PMID 9934985]. Crystal structures of the components of the glycine cleavage complex have been determined from plant, animal, and bacterial sources. References include: P-protein [PMID 15791207], T-protein [PMID 15272174, 16051266], L-protein [PMID 10806386], and H-protein [PMID 10806386]. The reactions of the glycine cleavage complex are reversible, and also provide a route for glycine biosynthesis (see MetaCyc pathway glycine biosynthesis II).
